One subsystem of Gut microbiome atlas model msp_1375, a genome-scale metabolic model of unclassified Dialister (metagenomic species pangenome msp_1375): 4 reactions.
The model file names no subsystems; reactions are grouped by the subsystem or pathway that their identifiers have in BiGG, VMH, KEGG or MetaCyc, so a group may be only a fragment of its pathway.

- Phosphate + Acetyl-CoA + H+ <=> CoA + Acetylphosphate in the cytosol. Acetyl-CoA:orthophosphate acetyltransferase (EC 2.3.1.8), no gene assigned.
- ADP + Acetylphosphate => ATP + Acetate + H+ in the cytosol. ATP:acetate phosphotransferase (EC 2.7.2.1, 2.7.2.15), no gene assigned.
- H2O + NAD + 3-Sulfinoalanine => NADH + H+ + L-Cysteate in the cytosol. rxn01758, no gene assigned.
- H+ + Taurine + (5-L-Glutamyl)-peptide <=> 5-Glutamyl-taurine + Peptide in the cytosol. (5-Glutamyl)-peptide:amino-acid 5-glutamyltransferase (EC 2.3.2.2), no gene assigned.

Subsystem: Taurine and hypotaurine metabolism